Coenzyme A biosynthesis in Vibrio cincinnatiensis DSM 19608

Class: Cofactor biosynthesis. Proteins placed by automatic annotation (unreviewed entries).

Sub-pathway: CoA from (R)-pantothenate
Step 1 of 5: pantothenate kinase (EC 2.7.1.33). Genes: coaA (SAMN02745782_03294, A0A1T4SH85)
  (R)-pantothenate + ATP = (R)-4'-phosphopantothenate + ADP + H(+) [RHEA:16373]
Step 3 of 5: phosphopantothenoylcysteine decarboxylase (EC 4.1.1.36); phosphopantothenate--cysteine ligase (CTP) (EC 6.3.2.5). Genes: coaBC (SAMN02745782_02590, A0A1T4REC9)
  N-[(R)-4-phosphopantothenoyl]-L-cysteine + H(+) = (R)-4'-phosphopantetheine + CO2 [RHEA:16793]
  (R)-4'-phosphopantothenate + L-cysteine + CTP = N-[(R)-4-phosphopantothenoyl]-L-cysteine + CMP + diphosphate + H(+) [RHEA:19397]
Step 4 of 5: pantetheine-phosphate adenylyltransferase (EC 2.7.7.3). Genes: coaD (SAMN02745782_02582, A0A1T4REF6)
  (R)-4'-phosphopantetheine + ATP + H(+) = 3'-dephospho-CoA + diphosphate [RHEA:19801]
Step 5 of 5: dephospho-CoA kinase (EC 2.7.1.24). Genes: coaE (SAMN02745782_01630, A0A1T4PCP2)
  3'-dephospho-CoA + ATP = ADP + CoA + H(+) [RHEA:18245]
